Pentose phosphate pathway in Crateriforma conspicua

Class: Carbohydrate degradation. Proteins placed by automatic annotation (unreviewed entries).

Sub-pathway: D-ribulose 5-phosphate from D-glucose 6-phosphate (oxidative stage)
Step 1 of 3: glucose-6-phosphate dehydrogenase (NADP(+)) (EC 1.1.1.49); glucose-6-phosphate dehydrogenase [NAD(P)(+)] (EC 1.1.1.363). Genes: zwf (Pan14r_19910, A0A5C5Y3A1)
  D-glucose 6-phosphate + NADP(+) = 6-phospho-D-glucono-1,5-lactone + NADPH + H(+) [RHEA:15841]
Step 2 of 3: 6-phosphogluconolactonase (EC 3.1.1.31). Genes: pgl_2 (Pan14r_43790, A0A5C5YFK6)
  6-phospho-D-glucono-1,5-lactone + H2O = 6-phospho-D-gluconate + H(+) [RHEA:12556]
Step 3 of 3: phosphogluconate dehydrogenase (NADP(+)-dependent, decarboxylating) (EC 1.1.1.44). Genes: gndA (Pan14r_24880, A0A5C5Y5I4)
  6-phospho-D-gluconate + NADP(+) = D-ribulose 5-phosphate + CO2 + NADPH [RHEA:10116]
